Pathway: Acarbose and validamycin biosynthesis - Nocardia sp. CS682
KEGG pathway noz00525
Organism: Nocardia sp. CS682 (Prokaryotes > Bacteria > Actinomycetota > Nocardia)
Derived from the reference map by orthology, which does not show that the pathway is active here.
Class: Metabolism > Biosynthesis of other secondary metabolites

Reactions
* D-Glucose 1-phosphate => dTDP-glucose. dTTP + D-Glucose 1-phosphate <=> Diphosphate + dTDP-glucose (R02328, EC 2.7.7.24). Catalysed by glucose-1-phosphate thymidylyltransferase: rfbA (DMB37_21875).
* dTDP-glucose => dTDP-4-oxo-6-deoxy-D-glucose. dTDP-glucose <=> dTDP-4-oxo-6-deoxy-D-glucose + H2O (R06513, EC 4.2.1.46). Catalysed by dTDP-glucose 4,6-dehydratase: rfbB (DMB37_21895).
